Organism: Selaginella moellendorffii
Source: MapMan bin assignment (PLAZA 5.0)

Genes assigned to this bin (1):
- SMO139G0049

MapMan bin: Cytoskeleton organisation > microtubular network > microtubule dynamics > microtubule growth pause state regulator (SPR2)
Identifier: 20.1.5.3
Parent bin: Cytoskeleton organisation > microtubular network > microtubule dynamics
